Organism: Coffea canephora
Source: MapMan bin assignment (PLAZA 5.0)

Qa-type SNARE components (16):
Cc08_g03240, Cc02_g34600, Cc07_g09710, Cc05_g06440, Cc06_g09300, Cc00_g08650, Cc02_g12540, Cc02_g17400, Cc02_g20660, Cc03_g04960, Cc02_g00220, Cc06_g09310, Cc06_g06680, Cc05_g04930, Cc06_g07150, Cc07_g01430

Qb-type SNARE components (9):
Cc03_g11050, Cc04_g14980, Cc11_g12620, Cc07_g03640, Cc08_g01500, Cc03_g06480, Cc00_g13820, Cc08_g00070, Cc03_g00180

Qbc-type SNARE components (2):
Cc00_g02300, Cc11_g12230

Qc-type SNARE components (8):
Cc01_g11360, Cc01_g18540, Cc03_g05090, Cc03_g14490, Cc04_g11820, Cc05_g14390, Cc06_g03780, Cc10_g15500

R-type SNARE longin components (11):
Cc09_g06300, Cc01_g17210, Cc02_g01470, Cc03_g07440, Cc01_g08890, Cc04_g00990, Cc00_g10510, Cc08_g00470, Cc02_g03040, Cc02_g09590, Cc06_g15310

Non-SNARE-type phytolongin (2):
Cc02_g01470, Cc10_g16110

MapMan bin: Vesicle trafficking > post-Golgi trafficking > target membrane fusion > membrane fusion complexes
Identifier: 22.3.5.1
Parent bin: Vesicle trafficking > post-Golgi trafficking > target membrane fusion
Child terms with annotated genes: Vesicle trafficking > post-Golgi trafficking > target membrane fusion > membrane fusion complexes > Qa-type SNARE components (16); Vesicle trafficking > post-Golgi trafficking > target membrane fusion > membrane fusion complexes > Qb-type SNARE components (9); Vesicle trafficking > post-Golgi trafficking > target membrane fusion > membrane fusion complexes > Qbc-type SNARE components (2); Vesicle trafficking > post-Golgi trafficking > target membrane fusion > membrane fusion complexes > Qc-type SNARE components (8); Vesicle trafficking > post-Golgi trafficking > target membrane fusion > membrane fusion complexes > R-type SNARE longin components (11); Vesicle trafficking > post-Golgi trafficking > target membrane fusion > membrane fusion complexes > non-SNARE-type phytolongin (2)
